A KEGG organism pathway
Organism: Ruegeria sp. THAF33 (Prokaryotes > Bacteria > Alphaproteobacteria > Ruegeria)
Projected from a reference pathway through KEGG orthologs, so not all of it need apply to this organism.

Reaction sequence 1 (genes listed for only part of it):
Step 1: Chorismate <=> 4-Hydroxybenzoate. Reaction R01302. No gene is listed for this step.
Step 2: 4-Hydroxybenzoate + all-trans-Polyprenyl diphosphate => 4-Hydroxy-3-polyprenylbenzoate. all-trans-Polyprenyl diphosphate + 4-Hydroxybenzoate <=> 4-Hydroxy-3-polyprenylbenzoate + Diphosphate (R05000, EC 2.5.1.39). Catalysed by 4-hydroxybenzoate polyprenyltransferase: ubiA (FIU92_00805).
Step 3: 4-Hydroxy-3-polyprenylbenzoate => 2-Polyprenylphenol. 2-Polyprenylphenol + CO2 <=> 4-Hydroxy-3-polyprenylbenzoate (R04985, EC 4.1.1.98). Catalysed by 4-hydroxy-3-polyprenylbenzoate decarboxylase: ubiD (FIU92_20140); flavin prenyltransferase: bsdB (FIU92_20145).
Step 4: 2-Polyprenylphenol => 2-Polyprenyl-6-hydroxyphenol. Reaction R08768. No gene is listed for this step.
Step 5: 2-Polyprenyl-6-hydroxyphenol => 2-Polyprenyl-6-methoxyphenol. 2-Polyprenyl-6-hydroxyphenol + S-Adenosyl-L-methionine <=> 2-Polyprenyl-6-methoxyphenol + S-Adenosyl-L-homocysteine (R08769, EC 2.1.1.222). Catalysed by 2-polyprenyl-6-hydroxyphenyl methylase / 3-demethylubiquinone-9 3-methyltransferase: ubiG2 (FIU92_17390).
Step 6: 2-Polyprenyl-6-methoxyphenol => 2-Methoxy-6-all-trans-polyprenyl-1,4-benzoquinol. 2-Polyprenyl-6-methoxyphenol + Oxygen <=> 2-Methoxy-6-all-trans-polyprenyl-1,4-benzoquinol + H2O (R12658, EC 1.14.13.-). Catalysed by 2-octaprenyl-6-methoxyphenol hydroxylase: ubiF (FIU92_05685), ubiH (FIU92_14555).
Step 7: 2-Methoxy-6-all-trans-polyprenyl-1,4-benzoquinol => 5-Methoxy-2-methyl-3-(all-trans-polyprenyl)benzene-1,4-diol. S-Adenosyl-L-methionine + 2-Methoxy-6-all-trans-polyprenyl-1,4-benzoquinol <=> S-Adenosyl-L-homocysteine + 5-Methoxy-2-methyl-3-(all-trans-polyprenyl)benzene-1,4-diol (R09737, EC 2.1.1.201). Catalysed by demethylmenaquinone methyltransferase / 2-methoxy-6-polyprenyl-1,4-benzoquinol methylase: ubiE4 (FIU92_17465).
Step 8: 5-Methoxy-2-methyl-3-(all-trans-polyprenyl)benzene-1,4-diol => 3-Demethylubiquinol. Reaction R12067. No gene is listed for this step.
Step 9: 3-Demethylubiquinol => Ubiquinol. S-Adenosyl-L-methionine + 3-Demethylubiquinol <=> S-Adenosyl-L-homocysteine + Ubiquinol (R12657, EC 2.1.1.64). Catalysed by 2-polyprenyl-6-hydroxyphenyl methylase / 3-demethylubiquinone-9 3-methyltransferase: ubiG2.

Further reactions:
- Demethylmenaquinol => Menaquinol. Demethylmenaquinol + S-Adenosyl-L-methionine <=> Menaquinol + S-Adenosyl-L-homocysteine (R09736, EC 2.1.1.163). Catalysed by demethylmenaquinone methyltransferase / 2-methoxy-6-polyprenyl-1,4-benzoquinol methylase: ubiE4.
- 3-(4-Hydroxyphenyl)pyruvate => Homogentisate. 3-(4-Hydroxyphenyl)pyruvate + Oxygen <=> Homogentisate + CO2 (R02521, EC 1.13.11.27). Catalysed by 4-hydroxyphenylpyruvate dioxygenase: hpd (FIU92_05980).
- 4-Hydroxybenzoyl-CoA => 4-Hydroxybenzoate. 4-Hydroxybenzoyl-CoA + H2O <=> 4-Hydroxybenzoate + CoA (R01301, EC 3.1.2.23). Catalysed by 4-hydroxybenzoyl-CoA thioesterase: FIU92_22430.
- 2-Polyprenyl-6-methoxyphenol + Oxygen <=> 2-Polyprenyl-6-methoxy-1,4-benzoquinone + H2O (R08773, EC 1.14.13.-). Catalysed by 2-octaprenyl-6-methoxyphenol hydroxylase: ubiF, ubiH.
- 2-Polyprenyl-6-methoxy-1,4-benzoquinone + S-Adenosyl-L-methionine <=> 2-Polyprenyl-3-methyl-6-methoxy-1,4-benzoquinone + S-Adenosyl-L-homocysteine (R08774). Catalysed by demethylmenaquinone methyltransferase / 2-methoxy-6-polyprenyl-1,4-benzoquinol methylase: ubiE4.

Name of this pathway: Ubiquinone and other terpenoid-quinone biosynthesis - Ruegeria sp. THAF33
KEGG pathway rut00130
Class: Metabolism > Metabolism of cofactors and vitamins
